Organism: Paenibacillus glucanolyticus. Proteins placed by automatic annotation (unreviewed entries).

Sub-pathway: FAD from FMN
Step 1 of 1: FAD synthase (EC 2.7.7.2); riboflavin kinase (EC 2.7.1.26). Genes: AWU65_26805 (A0A163E9X9)
  FMN + ATP + H(+) = FAD + diphosphate [RHEA:17237]
  riboflavin + ATP = FMN + ADP + H(+) [RHEA:14357]

Pathway: FAD biosynthesis (cofactor biosynthesis) in Paenibacillus glucanolyticus.
